Pathway: Fatty acid degradation - Coccidioides immitis
KEGG pathway cim00071
Organism: Coccidioides immitis (Eukaryotes > Fungi > Ascomycetes > Eurotiomycetes)
Genes are placed on KEGG's reference pathway by orthology. The organism may not use every step.
Class: Metabolism > Lipid metabolism

[beta-Oxidation (module M00087, partly present)]
Step 1: Palmitoyl-CoA => trans-Hexadec-2-enoyl-CoA. Palmitoyl-CoA + FAD <=> trans-Hexadec-2-enoyl-CoA + FADH2 (R01279, EC 1.3.3.6, 1.3.8.7). Catalysed by acyl-CoA oxidase: CIMG07097 (CIMG_13106), CIMG01877 (CIMG_12750), CIMG01874 (CIMG_10832); acyl-CoA dehydrogenase: CIMG_06028, CIMG_02830.
Step 2: trans-Hexadec-2-enoyl-CoA <=> (S)-3-Hydroxyhexadecanoyl-CoA. (S)-3-Hydroxyhexadecanoyl-CoA <=> trans-Hexadec-2-enoyl-CoA + H2O (R04738, EC 4.2.1.17). Catalysed by enoyl-CoA hydratase: CIMG_04332.
Step 3: (S)-3-Hydroxyhexadecanoyl-CoA <=> 3-Oxopalmitoyl-CoA. Reaction R04737. No gene is listed for this step.
Step 4: 3-Oxopalmitoyl-CoA <=> Tetradecanoyl-CoA + Acetyl-CoA. Tetradecanoyl-CoA + Acetyl-CoA <=> CoA + 3-Oxopalmitoyl-CoA (R03991, EC 2.3.1.16). Catalysed by acetyl-CoA acyltransferase 1: CIMG_04391, CIMG_06860, CIMG_01533.
Step 5: Tetradecanoyl-CoA => trans-Tetradec-2-enoyl-CoA. Tetradecanoyl-CoA + FAD <=> trans-Tetradec-2-enoyl-CoA + FADH2 (R03990, EC 1.3.3.6, 1.3.8.7). Catalysed by acyl-CoA oxidase: CIMG07097, CIMG01877, CIMG01874; acyl-CoA dehydrogenase: CIMG_06028, CIMG_02830.
Step 6: trans-Tetradec-2-enoyl-CoA <=> (S)-3-Hydroxytetradecanoyl-CoA. (S)-3-Hydroxytetradecanoyl-CoA <=> trans-Tetradec-2-enoyl-CoA + H2O (R04740, EC 4.2.1.17). Catalysed by enoyl-CoA hydratase: CIMG_04332.
Step 7: (S)-3-Hydroxytetradecanoyl-CoA <=> 3-Oxotetradecanoyl-CoA. Reaction R04739. No gene is listed for this step.
Step 8: 3-Oxotetradecanoyl-CoA <=> Lauroyl-CoA + Acetyl-CoA. Lauroyl-CoA + Acetyl-CoA <=> CoA + 3-Oxotetradecanoyl-CoA (R03858, EC 2.3.1.16). Catalysed by acetyl-CoA acyltransferase 1: CIMG_04391, CIMG_06860, CIMG_01533.
Step 9: Lauroyl-CoA => 2-trans-Dodecenoyl-CoA. Lauroyl-CoA + FAD <=> 2-trans-Dodecenoyl-CoA + FADH2 (R03857, EC 1.3.3.6, 1.3.8.7). Catalysed by acyl-CoA oxidase: CIMG07097, CIMG01877, CIMG01874; acyl-CoA dehydrogenase: CIMG_06028, CIMG_02830.
Step 10: 2-trans-Dodecenoyl-CoA <=> (S)-3-Hydroxydodecanoyl-CoA. (S)-3-Hydroxydodecanoyl-CoA <=> 2-trans-Dodecenoyl-CoA + H2O (R04170, EC 4.2.1.17). Catalysed by enoyl-CoA hydratase: CIMG_04332.
Step 11: (S)-3-Hydroxydodecanoyl-CoA <=> 3-Oxododecanoyl-CoA. Reaction R04741. No gene is listed for this step.
Step 12: 3-Oxododecanoyl-CoA <=> Decanoyl-CoA + Acetyl-CoA. Decanoyl-CoA + Acetyl-CoA <=> CoA + 3-Oxododecanoyl-CoA (R04742, EC 2.3.1.16). Catalysed by acetyl-CoA acyltransferase 1: CIMG_04391, CIMG_06860, CIMG_01533.
Step 13: Decanoyl-CoA => trans-Dec-2-enoyl-CoA. Decanoyl-CoA + FAD <=> trans-Dec-2-enoyl-CoA + FADH2 (R04754, EC 1.3.3.6, 1.3.8.7). Catalysed by acyl-CoA oxidase: CIMG07097, CIMG01877, CIMG01874; acyl-CoA dehydrogenase: CIMG_06028, CIMG_02830.
Step 14: trans-Dec-2-enoyl-CoA <=> (S)-Hydroxydecanoyl-CoA. (S)-Hydroxydecanoyl-CoA <=> trans-Dec-2-enoyl-CoA + H2O (R04744, EC 4.2.1.17). Catalysed by enoyl-CoA hydratase: CIMG_04332.
Step 15: (S)-Hydroxydecanoyl-CoA <=> 3-Oxodecanoyl-CoA. Reaction R04743. No gene is listed for this step.
Step 16: 3-Oxodecanoyl-CoA <=> Octanoyl-CoA + Acetyl-CoA. Octanoyl-CoA + Acetyl-CoA <=> CoA + 3-Oxodecanoyl-CoA (R03778, EC 2.3.1.16). Catalysed by acetyl-CoA acyltransferase 1: CIMG_04391, CIMG_06860, CIMG_01533.
Step 17: Octanoyl-CoA => trans-Oct-2-enoyl-CoA. Octanoyl-CoA + FAD <=> trans-Oct-2-enoyl-CoA + FADH2 (R03777, EC 1.3.3.6, 1.3.8.7). Catalysed by acyl-CoA oxidase: CIMG07097, CIMG01877, CIMG01874; acyl-CoA dehydrogenase: CIMG_06028, CIMG_02830.
Step 18: trans-Oct-2-enoyl-CoA <=> (S)-3-Hydroxyoctanoyl-CoA. (S)-3-Hydroxyoctanoyl-CoA <=> trans-Oct-2-enoyl-CoA + H2O (R04746, EC 4.2.1.17). Catalysed by enoyl-CoA hydratase: CIMG_04332.
Step 19: (S)-3-Hydroxyoctanoyl-CoA <=> 3-Oxooctanoyl-CoA. Reaction R04745. No gene is listed for this step.
Step 20: 3-Oxooctanoyl-CoA <=> Hexanoyl-CoA + Acetyl-CoA. Hexanoyl-CoA + Acetyl-CoA <=> CoA + 3-Oxooctanoyl-CoA (R04747, EC 2.3.1.16). Catalysed by acetyl-CoA acyltransferase 1: CIMG_04391, CIMG_06860, CIMG_01533.
Step 21: Hexanoyl-CoA => trans-Hex-2-enoyl-CoA. Hexanoyl-CoA + FAD <=> trans-Hex-2-enoyl-CoA + FADH2 (R04751, EC 1.3.3.6, 1.3.8.5, 1.3.8.7). Catalysed by acyl-CoA oxidase: CIMG07097, CIMG01877, CIMG01874; acyl-CoA dehydrogenase: CIMG_06028, CIMG_02830; short-chain 2-methylacyl-CoA dehydrogenase: CIMG_03271.
Step 22: trans-Hex-2-enoyl-CoA <=> (S)-Hydroxyhexanoyl-CoA. (S)-Hydroxyhexanoyl-CoA <=> trans-Hex-2-enoyl-CoA + H2O (R04749, EC 4.2.1.17). Catalysed by enoyl-CoA hydratase: CIMG_04332.
Step 23: (S)-Hydroxyhexanoyl-CoA <=> 3-Oxohexanoyl-CoA. Reaction R04748. No gene is listed for this step.
Step 24: 3-Oxohexanoyl-CoA <=> Butanoyl-CoA + Acetyl-CoA. Acetyl-CoA + Butanoyl-CoA <=> CoA + 3-Oxohexanoyl-CoA (R01177, EC 2.3.1.16, 2.3.1.9). Catalysed by acetyl-CoA C-acetyltransferase: CIMG_02874, CIMG_02262; acetyl-CoA acyltransferase 1: CIMG_04391, CIMG_06860, CIMG_01533.
Step 25: Butanoyl-CoA => Crotonoyl-CoA. Butanoyl-CoA + FAD <=> FADH2 + Crotonoyl-CoA (R01175, EC 1.3.3.6, 1.3.8.7). Catalysed by acyl-CoA oxidase: CIMG07097, CIMG01877, CIMG01874; acyl-CoA dehydrogenase: CIMG_06028, CIMG_02830; short-chain 2-methylacyl-CoA dehydrogenase: CIMG_03271.
Step 26: Crotonoyl-CoA <=> (S)-3-Hydroxybutanoyl-CoA. (S)-3-Hydroxybutanoyl-CoA <=> Crotonoyl-CoA + H2O (R03026, EC 4.2.1.17). Catalysed by enoyl-CoA hydratase: CIMG_04332.
Step 27: (S)-3-Hydroxybutanoyl-CoA <=> Acetoacetyl-CoA. Reaction R01975. No gene is listed for this step.
Step 28: Acetoacetyl-CoA <=> Acetyl-CoA. 2 Acetyl-CoA <=> CoA + Acetoacetyl-CoA (R00238, EC 2.3.1.16, 2.3.1.9). Catalysed by acetyl-CoA C-acetyltransferase: CIMG_02874, CIMG_02262; acetyl-CoA acyltransferase 1: CIMG_04391, CIMG_06860, CIMG_01533.

[Further reactions]
Hexadecanoic acid <=> Palmitoyl-CoA. ATP + Hexadecanoic acid + CoA <=> AMP + Palmitoyl-CoA + Diphosphate (R01280, EC 6.2.1.3). Catalysed by long-chain-fatty-acid---CoA ligase: CIMG_07819, CIMG06305 (CIMG_11724).
Glutaryl-CoA => Crotonoyl-CoA. Glutaryl-CoA + FAD <=> FADH2 + Crotonoyl-CoA + CO2 (R02487, EC 1.3.8.6). Catalysed by glutaryl-CoA dehydrogenase: CIMG_00502.
cis,cis-3,6-Dodecadienoyl-CoA <=> trans,cis-Lauro-2,6-dienoyl-CoA (R04756, EC 5.3.3.8). Catalysed by Delta3-Delta2-enoyl-CoA isomerase: CIMG_10208.
Primary alcohol <=> Aldehyde. Primary alcohol + NAD+ <=> Aldehyde + NADH + H+ (R00623, EC 1.1.1.1). Catalysed by S-(hydroxymethyl)glutathione dehydrogenase / alcohol dehydrogenase: CIMG_00198; alcohol dehydrogenase, propanol-preferring: CIMG_06053, CIMG_03030, CIMG_07517.
Aldehyde <=> Fatty acid. Aldehyde + NAD+ + H2O <=> Fatty acid + NADH + H+ (R00631, EC 1.2.1.3). Catalysed by aldehyde dehydrogenase (NAD+): CIMG_09637, CIMG_09805, CIMG_08871.

[Compounds on the reference map, across all species]
CoA; Acetyl-CoA; Aldehyde; Butanoyl-CoA; Palmitoyl-CoA; Fatty acid; Primary alcohol; Acyl-carrier protein; Hexadecanoic acid; Acetoacetyl-CoA; Reduced rubredoxin; Oxidized rubredoxin; Glutarate; Hexadecanal; Glutaryl-CoA; Long-chain fatty acid; 1-Hexadecanol; Crotonoyl-CoA; (S)-3-Hydroxybutanoyl-CoA; Alkane; Lauroyl-CoA; Octanoyl-CoA; Tetradecanoyl-CoA; L-Palmitoylcarnitine; 2-trans-Dodecenoyl-CoA; omega-Hydroxy fatty acid; (R)-3-Hydroxybutanoyl-CoA; alpha-Hydroxy fatty acid; (S)-3-Hydroxyhexadecanoyl-CoA; 3-Oxopalmitoyl-CoA; (S)-3-Hydroxytetradecanoyl-CoA; 3-Oxotetradecanoyl-CoA; (S)-3-Hydroxydodecanoyl-CoA; 3-Oxododecanoyl-CoA; (S)-Hydroxydecanoyl-CoA; 3-Oxodecanoyl-CoA; (S)-3-Hydroxyoctanoyl-CoA; 3-Oxooctanoyl-CoA; (S)-Hydroxyhexanoyl-CoA; 3-Oxohexanoyl-CoA; Hexanoyl-CoA; trans-Hex-2-enoyl-CoA; trans-Hexadec-2-enoyl-CoA; trans-Tetradec-2-enoyl-CoA; Decanoyl-CoA; trans-Dec-2-enoyl-CoA; trans-Oct-2-enoyl-CoA; trans,cis-Lauro-2,6-dienoyl-CoA; cis,cis-3,6-Dodecadienoyl-CoA; Long-chain acyl-[acyl-carrier protein]

[Modules complete in this genome]
beta-Oxidation, acyl-CoA synthesis (M00086)

[Related pathways]
Citrate cycle (TCA cycle); Fatty acid biosynthesis; Fatty acid elongation; Glycerolipid metabolism; Glyoxylate and dicarboxylate metabolism; Butanoate metabolism
